Urea degradation in Streptomyces antioxidans

Class: Nitrogen metabolism. Proteins placed by automatic annotation (unreviewed entries).

Sub-pathway: CO(2) and NH(3) from urea (urease route)
Step 1 of 1: urease (EC 3.5.1.5). Genes: ureC (VT50_0233005, A0A1V4CVE7), ureB (VT50_0233010, A0A1V4CVS5), ureA (VT50_0233015, A0A1V4CW41)
  urea + 2 H2O + H(+) = hydrogencarbonate + 2 NH4(+) [RHEA:20557]
